L-leucine degradation in Paragonimus heterotremus

Class: Amino-acid degradation. Proteins placed by automatic annotation (unreviewed entries).

Sub-pathway: (S)-3-hydroxy-3-methylglutaryl-CoA from 3-isovaleryl-CoA
Step 2 of 3: methylcrotonoyl-CoA carboxylase (EC 6.4.1.4). Genes: PHET_01248 (A0A8J4WJB9)
  3-methylbut-2-enoyl-CoA + hydrogencarbonate + ATP = 3-methyl-(2E)-glutaconyl-CoA + ADP + phosphate + H(+) [RHEA:13589]
